Citrate cycle (TCA cycle) - Paracoccus qomolangmaensis
KEGG pathway pqo00020
Organism: Paracoccus qomolangmaensis (Prokaryotes > Bacteria > Alphaproteobacteria > Paracoccus)
Projected from a reference pathway through KEGG orthologs, so not all of it need apply to this organism.
Only part of this genome's gene assignments is listed here.
Class: Metabolism > Carbohydrate metabolism

[Citrate cycle, first carbon oxidation, oxaloacetate => 2-oxoglutarate (module M00010, complete in this genome)]
(1) Oxaloacetate + Acetyl-CoA <=> Citrate. Reaction R00351.
(2) Citrate <=> Isocitrate. Reaction R01325 then R01900 or R01324.
(3) Isocitrate => 2-Oxoglutarate. Isocitrate + NADP+ <=> Oxalosuccinate + NADPH + H+ (R01899, EC 1.1.1.42). Catalysed by isocitrate dehydrogenase: PXD02_13290. Then: Oxalosuccinate <=> 2-Oxoglutarate + CO2 (R00268, EC 1.1.1.42). Catalysed by isocitrate dehydrogenase: PXD02_13290. Alternatively: Isocitrate + NADP+ <=> 2-Oxoglutarate + CO2 + NADPH + H+ (R00267, EC 1.1.1.42). Catalysed by isocitrate dehydrogenase: PXD02_13290.

[Further reactions]
- Enzyme N6-(dihydrolipoyl)lysine <=> Enzyme N6-(lipoyl)lysine. Enzyme N6-(dihydrolipoyl)lysine + NAD+ <=> Enzyme N6-(lipoyl)lysine + NADH + H+ (R07618, EC 1.8.1.4). Catalysed by dihydrolipoyl dehydrogenase: lpdA (PXD02_04950), lpdA (PXD02_11180).
- Succinyl-CoA <=> Succinate. ATP + Succinate + CoA <=> ADP + Orthophosphate + Succinyl-CoA (R00405, EC 6.2.1.5). Catalysed by succinyl-CoA synthetase alpha subunit: sucD (PXD02_11140); succinyl-CoA synthetase beta subunit: sucC (PXD02_11135).
- Fumarate <=> (S)-Malate. (S)-Malate <=> Fumarate + H2O (R01082, EC 4.2.1.2). Catalysed by fumarate hydratase, class II: fumC (PXD02_06770).
- Pyruvate => Oxaloacetate. ATP + Pyruvate + HCO3- <=> ADP + Orthophosphate + Oxaloacetate (R00344, EC 6.4.1.1). Catalysed by pyruvate carboxylase: pyc (PXD02_05585).

[Modules complete in this genome]
- Citrate cycle, first carbon oxidation, oxaloacetate => 2-oxoglutarate (M00010)
